Organism: Duganella guangzhouensis. Proteins placed by automatic annotation (unreviewed entries).

Member: phosphogluconate dehydratase (EC 4.2.1.12). Genes: edd (GJ699_05835, A0A6I2KZP6)
  6-phospho-D-gluconate = 2-dehydro-3-deoxy-6-phospho-D-gluconate + H2O [RHEA:17277]

Pathway: Entner-Doudoroff pathway (carbohydrate metabolism) in Duganella guangzhouensis.
